Clusters of the STRING functional association network
Organism: Puccinia graminis f. sp. tritici CRL 75-36-700-3
Each line gives the genes, then the name.

PGTG_02663, PGTG_04767, PGTG_06180, PGTG_10643, PGTG_13612, PGTG_13930, PGTG_13558, PGTG_15081, PGTG_15089, PGTG_18311 -> Receptor Mediated Mitophagy
PGTG_02663, PGTG_06180, PGTG_13612, PGTG_15089, PGTG_18311 -> Protein kinase CK2 complex
PGTG_04033, PGTG_05667, PGTG_07828, PGTG_07843, PGTG_20414 -> Copper/zinc superoxide dismutase (SODC)
PGTG_04270, PGTG_05052, PGTG_08014, PGTG_13307, PGTG_13462, PGTG_19496 -> Mixed, incl. Transport and Golgi organisation 2, and Tricarboxylate secondary active transmembrane transporter activity
PGTG_00572, PGTG_00714, PGTG_01992, PGTG_02240, PGTG_02278, PGTG_04094, PGTG_05478, PGTG_05872, PGTG_06589, PGTG_06509, PGTG_06886, PGTG_06908, PGTG_08051, PGTG_08418, PGTG_09057, PGTG_09547, PGTG_09749, PGTG_10420, PGTG_11090, PGTG_11597, PGTG_11982, PGTG_12078, PGTG_13126, PGTG_13316, PGTG_13935, PGTG_13795, PGTG_14286, PGTG_14949, PGTG_14951, PGTG_15555, PGTG_15421, PGTG_16218, PGTG_16219, PGTG_15992, PGTG_16842, PGTG_17245, PGTG_17303, PGTG_17854, PGTG_18107, PGTG_17985, PGTG_18741, PGTG_19001, PGTG_21441, PGTG_22077, PGTG_22245 -> Mixed, incl. DNA damage checkpoint signaling, and Reciprocal meiotic recombination
PGTG_00572, PGTG_00714, PGTG_01992, PGTG_02240, PGTG_04094, PGTG_05478, PGTG_05872, PGTG_06589, PGTG_06509, PGTG_06886, PGTG_06908, PGTG_08051, PGTG_08418, PGTG_09057, PGTG_09547, PGTG_09749, PGTG_11090, PGTG_11597, PGTG_12078, PGTG_13126, PGTG_13316, PGTG_13935, PGTG_13795, PGTG_14286, PGTG_14949, PGTG_14951, PGTG_15555, PGTG_15421, PGTG_16218, PGTG_16219, PGTG_15992, PGTG_16842, PGTG_17303, PGTG_18107, PGTG_17985, PGTG_19001, PGTG_22077, PGTG_22245 -> Mixed, incl. DNA damage checkpoint signaling, and Reciprocal meiotic recombination
PGTG_00572, PGTG_01992, PGTG_02240, PGTG_06589, PGTG_06886, PGTG_08051, PGTG_08418, PGTG_09547, PGTG_09749, PGTG_11090, PGTG_11597, PGTG_13126, PGTG_13795, PGTG_14286, PGTG_14949, PGTG_14951, PGTG_15555, PGTG_16218, PGTG_16219, PGTG_16842, PGTG_18107, PGTG_19001, PGTG_22245 -> Reciprocal meiotic recombination, and 3-5 exonuclease activity
PGTG_00572, PGTG_01992, PGTG_02240, PGTG_06589, PGTG_08051, PGTG_08418, PGTG_09547, PGTG_09749, PGTG_11090, PGTG_11597, PGTG_13795, PGTG_14286, PGTG_14949, PGTG_14951, PGTG_16842, PGTG_18107, PGTG_19001, PGTG_22245 -> Mixed, incl. 3-5 exonuclease activity, and RecQ family helicase-topoisomerase III complex
PGTG_06589, PGTG_08051, PGTG_08418, PGTG_09547, PGTG_11090, PGTG_11597, PGTG_13795, PGTG_14286, PGTG_14949, PGTG_16842, PGTG_18107, PGTG_19001 -> Mixed, incl. DNA recombinase assembly, and RecQ family helicase-topoisomerase III complex
PGTG_06589, PGTG_08418, PGTG_09547, PGTG_13795, PGTG_14286, PGTG_18107, PGTG_19001 -> Mixed, incl. DNA recombinase assembly, and AAA domain
PGTG_01920, PGTG_00819, PGTG_01055, PGTG_03398, PGTG_07129, PGTG_10247, PGTG_10401, PGTG_14971, PGTG_16403 -> Cytosolic large ribosomal subunit
PGTG_00714, PGTG_04094, PGTG_05478, PGTG_05872, PGTG_06509, PGTG_06908, PGTG_09057, PGTG_12078, PGTG_13316, PGTG_13935, PGTG_15421, PGTG_15992, PGTG_17303, PGTG_17985, PGTG_22077 -> DNA damage checkpoint signaling, and Mre11 complex
PGTG_00714, PGTG_05478, PGTG_12078, PGTG_13935, PGTG_15421, PGTG_17303, PGTG_17985 -> Mixed, incl. Checkpoint clamp complex, and DNA clamp loader activity
PGTG_04094, PGTG_05872, PGTG_06509, PGTG_06908, PGTG_09057, PGTG_13316, PGTG_22077 -> Sensing of DNA Double Strand Breaks, and BRCT domain superfamily
PGTG_02278, PGTG_11982, PGTG_17245, PGTG_17854, PGTG_18741, PGTG_21441 -> Mixed, incl. DNA translocase activity, and Rad6-Rad18 complex
PGTG_03814, FEN1, PGTG_07975, PGTG_08305, PGTG_09311, PGTG_12168, PGTG_14718, PGTG_16383, PGTG_16384, PGTG_17028, PGTG_21909 -> Non-homologous end-joining, and DNA ligase N terminus
PGTG_03814, PGTG_07975, PGTG_16383, PGTG_16384, PGTG_17028, PGTG_21909 -> Non-homologous end-joining
FEN1, PGTG_08305, PGTG_09311, PGTG_12168, PGTG_14718 -> Mixed, incl. XPG conserved site, and DNA ligase N terminus
PGTG_02693, PGTG_02803, PGTG_02903, PGTG_03119, PGTG_03468, PGTG_10709, PGTG_13067, PGTG_15199, PGTG_17874, PGTG_21511, PGTG_22168, PGTG_22169 -> Mismatched DNA binding
PGTG_02903, PGTG_03468, PGTG_10709, PGTG_13067, PGTG_17874 -> Mismatch repair (MMR) directed by MSH2:MSH6 (MutSalpha)
PGTG_00371, PGTG_01521, PGTG_01522, PGTG_04529, PGTG_04966, PGTG_06324, PGTG_07324, PGTG_07403, PGTG_07404, PGTG_10837, SLX1, PGTG_11286, PGTG_12152, PGTG_13805, PGTG_14675, PGTG_16317, PGTG_17170, PGTG_20630, PGTG_20788, PGTG_20787, PGTG_21013 -> Endodeoxyribonuclease activity, and Nucleotide-excision repair complex
PGTG_00371, PGTG_01522, PGTG_06324, PGTG_07403, PGTG_07404, PGTG_12152, PGTG_13805, PGTG_16317, PGTG_17170, PGTG_20630, PGTG_21013 -> Nucleotide-excision repair complex, and Transcription-coupled nucleotide-excision repair
PGTG_12152, PGTG_13805, PGTG_16317, PGTG_17170, PGTG_20630 -> Nucleotide-excision repair factor 1 complex, and XPG conserved site
PGTG_01521, PGTG_04529, PGTG_04966, PGTG_07324, PGTG_10837, SLX1, PGTG_11286, PGTG_14675, PGTG_20788, PGTG_20787 -> ERCC4 domain, and Fanconi Anemia Pathway
PGTG_04529, PGTG_04966, SLX1, PGTG_14675, PGTG_20788 -> Fanconi Anemia Pathway
PGTG_01707, PGTG_01318, PGTG_02873, PGTG_03393, PGTG_03687, PGTG_04233, PGTG_05454, PGTG_06077, PGTG_05828, PGTG_07406, PGTG_07779, PGTG_08316, PGTG_08327, PGTG_09116, PGTG_09771, PGTG_11173, PGTG_11449, PGTG_11678, PGTG_12247, PGTG_12763, PGTG_14030, PGTG_15556, PGTG_16695, PGTG_17326, PGTG_18794, PGTG_18795, PGTG_20248, PGTG_20250, PGTG_20380, PGTG_20567, PGTG_21163, PGTG_22205, PGTG_22494 -> DNA polymerase complex, and Ctf18 RFC-like complex
PGTG_01318, PGTG_02873, PGTG_04233, PGTG_05454, PGTG_06077, PGTG_05828, PGTG_07779, PGTG_08316, PGTG_08327, PGTG_09116, PGTG_09771, PGTG_11173, PGTG_11678, PGTG_12247, PGTG_12763, PGTG_14030, PGTG_15556, PGTG_16695, PGTG_17326, PGTG_18794, PGTG_18795, PGTG_20248, PGTG_20250, PGTG_20380, PGTG_20567, PGTG_21163, PGTG_22205, PGTG_22494 -> DNA polymerase complex, and Ctf18 RFC-like complex
PGTG_05454, PGTG_08316, PGTG_08327, PGTG_09116, PGTG_09771, PGTG_11173, PGTG_11678, PGTG_12763, PGTG_14030, PGTG_17326, PGTG_18794, PGTG_18795, PGTG_20248, PGTG_20380, PGTG_20567, PGTG_21163, PGTG_22205 -> DNA polymerase complex
PGTG_05454, PGTG_08316, PGTG_08327, PGTG_11678, PGTG_12763, PGTG_14030, PGTG_18794, PGTG_18795, PGTG_20248, PGTG_20567, PGTG_21163, PGTG_22205 -> Nuclear replisome
PGTG_08316, PGTG_14030, PGTG_18794, PGTG_18795, PGTG_20567 -> Alpha DNA polymerase:primase complex
PGTG_09116, PGTG_09771, PGTG_11173, PGTG_17326, PGTG_20380 -> Epsilon DNA polymerase complex
PGTG_01318, PGTG_02873, PGTG_04233, PGTG_06077, PGTG_05828, PGTG_07779, PGTG_12247, PGTG_15556, PGTG_16695, PGTG_22494 -> Ctf18 RFC-like complex, and DNA clamp superfamily
PGTG_01318, PGTG_02873, PGTG_05828, PGTG_12247, PGTG_22494 -> DNA replication factor C complex
PGTG_01707, PGTG_03393, PGTG_03687, PGTG_07406, PGTG_11449 -> Error-free translesion synthesis
PGTG_00361, PGTG_00538, PGTG_00945, PGTG_01240, PGTG_03658, PGTG_04267, PGTG_04948, PGTG_05856, PGTG_05068, PGTG_05232, PGTG_06240, PGTG_06648, PGTG_07804, PGTG_09275, MCM7, PGTG_10726, PGTG_11306, PGTG_11401, PGTG_11440, PGTG_11989, PGTG_12708, PGTG_14532, PGTG_14732, PGTG_15027, PGTG_15535, PGTG_15457, PGTG_15597, PGTG_17034, PGTG_18709, PGTG_19248, PGTG_19913, PGTG_22096 -> DNA replication preinitiation complex, and DNA replication checkpoint signaling
PGTG_00361, PGTG_00538, PGTG_00945, PGTG_04267, PGTG_05856, PGTG_05232, PGTG_06240, PGTG_07804, PGTG_09275, MCM7, PGTG_11401, PGTG_11989, PGTG_14532, PGTG_15535, PGTG_15457, PGTG_15597, PGTG_19248 -> Pre-replicative complex, and Zinc finger, DBF-type
PGTG_00361, PGTG_00538, PGTG_00945, PGTG_04267, PGTG_05232, PGTG_06240, MCM7, PGTG_11401, PGTG_15457, PGTG_15597 -> Pre-replicative complex
PGTG_00361, PGTG_00945, PGTG_04267, MCM7, PGTG_15597 -> Regulation of DNA-templated DNA replication initiation
PGTG_00538, PGTG_05232, PGTG_06240, PGTG_11401, PGTG_15457 -> CDC6 association with the ORC:origin complex
PGTG_05856, PGTG_07804, PGTG_09275, PGTG_11989, PGTG_15535 -> Minichromosome  maintenance proteins, and Zinc finger, DBF-type
